GDP-alpha-D-mannose biosynthesis in Sphingopyxis lindanitolerans

Class: Nucleotide-sugar biosynthesis. Proteins placed by automatic annotation (unreviewed entries).

Other members. Genes: CVO77_02605 (A0A2S8B565)
